Phospholipid metabolism in Tepidimonas fonticaldi

Class: Lipid metabolism. Proteins placed by automatic annotation (unreviewed entries).

Member: acyl phosphate:glycerol-3-phosphate acyltransferase (EC 2.3.1.275). Genes: plsY (A9O67_05990, A0A1A6DVY7)
  an acyl phosphate + sn-glycerol 3-phosphate = a 1-acyl-sn-glycero-3-phosphate + phosphate [RHEA:34075]
Member: phosphate acyltransferase (EC 2.3.1.274). Genes: plsX (A9O67_11835, A0A1A6DYP2)
  a fatty acyl-[ACP] + phosphate = an acyl phosphate + holo-[ACP] [RHEA:42292]
